Monobactam biosynthesis - Candidatus Vallotiella hemipterorum
KEGG pathway vtr00261
Organism: Candidatus Vallotiella hemipterorum (Prokaryotes > Bacteria > Betaproteobacteria > Vallotiella)
Genes are placed on KEGG's reference pathway by orthology. The organism may not use every step.
Class: Metabolism > Biosynthesis of other secondary metabolites

Monobactams are beta-lactam antibiotics containing a monocyclic beta-lactam nucleus, which is structurally different from penicillin and cephalosporin core structures with another fused ring. This diagram shows biosynthesis of nocardicin A, a naturally occurring monobactam, via the pentapeptide formed by condensation of L-4-hydroxyphenylglycine (L-pHPG), L-arginine and L-serine. Other naturally occurring monobactams are also shown but the biosynthetic pathway is not yet fully characterized. Sulfazecin and other 3-aminomonobactamic acid derivatives are derived from serine or threonine, and tabtoxinine-beta-lactam is a phytotoxin. Aztreonam, a synthetic monobactam originally isolated as SQ 26,180 from Chromobacterium violaceum, is the first clinically used monobactam.

[Reactions]
- L-Aspartate => 4-Phospho-L-aspartate. ATP + L-Aspartate <=> ADP + 4-Phospho-L-aspartate (R00480, EC 2.7.2.4). Catalysed by aspartate kinase: MYVALT_F_02650.
- Pyruvate + L-Aspartate 4-semialdehyde => (2S,4S)-4-Hydroxy-2,3,4,5-tetrahydrodipicolinate. L-Aspartate 4-semialdehyde + Pyruvate <=> (2S,4S)-4-Hydroxy-2,3,4,5-tetrahydrodipicolinate + H2O (R10147, EC 4.3.3.7). Catalysed by 4-hydroxy-tetrahydrodipicolinate synthase: dapA (MYVALT_F_02540).
- (2S,4S)-4-Hydroxy-2,3,4,5-tetrahydrodipicolinate => 2,3,4,5-Tetrahydrodipicolinate. 2,3,4,5-Tetrahydrodipicolinate + NAD+ + H2O <=> (2S,4S)-4-Hydroxy-2,3,4,5-tetrahydrodipicolinate + NADH + H+ (R04198, EC 1.17.1.8). Catalysed by 4-hydroxy-tetrahydrodipicolinate reductase: dapB (MYVALT_F_00500).
- (2S,4S)-4-Hydroxy-2,3,4,5-tetrahydrodipicolinate => 2,3,4,5-Tetrahydrodipicolinate. 2,3,4,5-Tetrahydrodipicolinate + NADP+ + H2O <=> (2S,4S)-4-Hydroxy-2,3,4,5-tetrahydrodipicolinate + NADPH + H+ (R04199, EC 1.17.1.8). Catalysed by 4-hydroxy-tetrahydrodipicolinate reductase: dapB.

[Other genes on the map]
- asd (MYVALT_F_02090): Aspartate-semialdehyde dehydrogenase [K00133; EC 1.2.1.11]

[Compounds on the reference map, across all species]
S-Adenosyl-L-methionine; Pyruvate; L-Aspartate; Sulfate; L-Arginine; L-Serine; L-Tyrosine; L-Threonine; Adenylyl sulfate; L-Aspartate 4-semialdehyde; Isonocardicin A; 3-(4-Hydroxyphenyl)pyruvate; Nocardicin E; Nocardicin A; 4-Phospho-L-aspartate; (S)-4-Hydroxymandelate; 4-Hydroxyphenylglyoxylate; 2,3,4,5-Tetrahydrodipicolinate; N-Acetyl-L-2-amino-6-oxopimelate; L-4-Hydroxyphenylglycine; SQ 26180; Nocardicin C; Isonocardicin C; Nocardicin G; (2S,4S)-4-Hydroxy-2,3,4,5-tetrahydrodipicolinate; C20911; C20912; C20913; C20914; C20915; C20916; Tabtoxin; Tabtoxinine-beta-lactam; Isotabtoxin; Tabtoxinine-delta-lactam; N1-Acetyl-tabtoxinine-beta-lactam; Sulfazecin; MM 42842; 3alpha-Hydroxy-3-aminoacylmonobactamic acid

[Related pathways]
- Alanine, aspartate and glutamate metabolism; Glycine, serine and threonine metabolism; Lysine biosynthesis; Phenylalanine, tyrosine and tryptophan biosynthesis
